Organism: Mycolicibacterium brumae. Proteins placed by automatic annotation (unreviewed entries).

Sub-pathway: 7,8-diaminononanoate from 8-amino-7-oxononanoate (SAM route)
Step 1 of 1: adenosylmethionine--8-amino-7-oxononanoate transaminase (EC 2.6.1.62). Genes: bioA (CQY22_017535, A0A2G5P5I6)
  (8S)-8-amino-7-oxononanoate + S-adenosyl-L-methionine = S-adenosyl-4-methylsulfanyl-2-oxobutanoate + (7R,8S)-7,8-diammoniononanoate [RHEA:16861]

Sub-pathway: biotin from 7,8-diaminononanoate
Step 1 of 2: dethiobiotin synthase (EC 6.3.3.3). Genes: bioD (CQY22_017525, A0A2G5P4H5)
  (7R,8S)-7,8-diammoniononanoate + CO2 + ATP = (4R,5S)-dethiobiotin + ADP + phosphate + 3 H(+) [RHEA:15805]
Step 2 of 2: biotin synthase (EC 2.8.1.6). Genes: bioB (CQY22_017515, A0A2G5P4H1)
  (4R,5S)-dethiobiotin + (sulfur carrier)-SH + 2 reduced [2Fe-2S]-[ferredoxin] + 2 S-adenosyl-L-methionine = (sulfur carrier)-H + biotin + 2 5'-deoxyadenosine + 2 L-methionine + 2 oxidized [2Fe-2S]-[ferredoxin] [RHEA:22060]

Pathway: biotin biosynthesis (cofactor biosynthesis) in Mycolicibacterium brumae.
